Organism: Nonomuraea endophytica. Proteins placed by automatic annotation (unreviewed entries).

Other members. Genes: HNR40_000996 (A0A7W8ECK6)

Pathway: acetoin degradation (ketone degradation) in Nonomuraea endophytica.
